MapMan bin: Cell wall organisation > pectin
Species: Capsicum annuum
Database: MapMan bin assignment (PLAZA 5.0)
Identifier: 21.3
Parent bin: Cell wall organisation
Child terms with annotated genes: Cell wall organisation > pectin > homogalacturonan (74); Cell wall organisation > pectin > rhamnogalacturonan I (45); Cell wall organisation > pectin > rhamnogalacturonan II (6); Cell wall organisation > pectin > xylogalacturonan (7); Cell wall organisation > pectin > modification and degradation (45)

Cell wall organisation > pectin > homogalacturonan (74):
CAN.G100.49, CAN.G100.50, CAN.G1034.5, CAN.G1058.15, CAN.G1058.3, CAN.G1086.5, CAN.G1153.8, CAN.G1206.3, CAN.G1209.16, CAN.G1226.36, CAN.G1273.39, CAN.G1273.40, CAN.G1273.41, CAN.G1274.7, CAN.G1274.8, CAN.G1280.10, CAN.G1280.9, CAN.G1343.14, CAN.G1357.1, CAN.G1367.9, CAN.G14.22, CAN.G14.23, CAN.G140.12, CAN.G146.7, CAN.G1553.2,
CAN.G1561.5, CAN.G170.25, CAN.G1964.4, CAN.G208.19, CAN.G224.4, CAN.G225.20, CAN.G2531.1, CAN.G255.12, CAN.G267.4, CAN.G267.6, CAN.G293.2, CAN.G309.67, CAN.G330.9, CAN.G337.19, CAN.G337.95, CAN.G338.39, CAN.G338.41, CAN.G351.22, CAN.G358.1, CAN.G416.7, CAN.G449.72, CAN.G472.22, CAN.G472.25, CAN.G484.50, CAN.G484.65,
CAN.G500.5, CAN.G503.22, CAN.G504.29, CAN.G534.5, CAN.G541.43, CAN.G569.30, CAN.G569.32, CAN.G569.33, CAN.G569.34, CAN.G569.35, CAN.G623.105, CAN.G647.19, CAN.G751.5, CAN.G765.20, CAN.G767.43, CAN.G771.45, CAN.G790.57, CAN.G790.58, CAN.G809.33, CAN.G816.24, CAN.G911.2, CAN.G911.4, CAN.G92.21, CAN.G968.5

Cell wall organisation > pectin > rhamnogalacturonan I (45):
CAN.G206.111 CAN.G409.4 CAN.G162.61 CAN.G517.8 CAN.G490.19 CAN.G1271.3 CAN.G105.24 CAN.G1164.39 CAN.G517.3 CAN.G38.19 CAN.G417.6 CAN.G523.94 CAN.G1389.15 CAN.G358.21 CAN.G12.16 CAN.G1544.13 CAN.G809.15 CAN.G588.71 CAN.G587.62 CAN.G982.36 CAN.G1682.21 CAN.G1271.1 CAN.G242.10 CAN.G959.32 CAN.G289.49
CAN.G128.102 CAN.G517.5 CAN.G69.24 CAN.G631.14 CAN.G149.14 CAN.G959.33 CAN.G362.47 CAN.G635.3 CAN.G1061.23 CAN.G1241.22 CAN.G825.37 CAN.G847.12 CAN.G1565.10 CAN.G5043.1 CAN.G619.30 CAN.G1330.29 CAN.G964.13 CAN.G1271.2 CAN.G517.4 CAN.G851.35

Cell wall organisation > pectin > rhamnogalacturonan II (6):
- CAN.G162.63
- CAN.G1110.56
- CAN.G78.142
- CAN.G84.19
- CAN.G65.83
- CAN.G637.23

Cell wall organisation > pectin > xylogalacturonan (7):
CAN.G1830.5, CAN.G450.5, CAN.G541.20, CAN.G766.3, CAN.G1214.4, CAN.G669.2, CAN.G541.21

Cell wall organisation > pectin > modification and degradation (45):
CAN.G883.3 CAN.G666.10 CAN.G781.18 CAN.G695.2 CAN.G1711.10 CAN.G628.38 CAN.G133.6 CAN.G900.12 CAN.G1014.26 CAN.G504.95 CAN.G447.1 CAN.G459.31 CAN.G1753.3 CAN.G472.53 CAN.G695.4 CAN.G500.96 CAN.G1128.1 CAN.G22.23 CAN.G34.1 CAN.G694.41 CAN.G376.4 CAN.G666.7 CAN.G459.34 CAN.G1195.2 CAN.G1528.8
CAN.G30.28 CAN.G12.4 CAN.G473.38 CAN.G123.7 CAN.G700.17 CAN.G514.10 CAN.G376.5 CAN.G771.57 CAN.G279.14 CAN.G1818.7 CAN.G514.1 CAN.G658.1 CAN.G713.1 CAN.G514.2 CAN.G993.13 CAN.G1248.5 CAN.G1299.1 CAN.G307.26 CAN.G1128.2 CAN.G206.122
